External stimuli response > symbiont > solute transport > lipid transporter (STR)
Phyllostachys edulis, MapMan bin assignment (PLAZA 5.0)

Identifier: 26.10.4.1
Parent bin: External stimuli response > symbiont > solute transport

Genes assigned to this bin (2):
- PH02Gene06528
- PH02Gene34244
